Organism: Bos taurus

Ligands in cell-cell communication lists:
1. NRXN1 (Neurexin-1): listed by ConnectomeDB2025; inferred from the human pair; PMID 32434929
2. NRXN2: listed by ConnectomeDB2025; inferred from the human pair; PMID 32434929
3. NRXN3 (Neurexin-3-beta): listed by ConnectomeDB2025; inferred from the human pair; PMID 32434929

Receptor: CLSTN3
Protein name: Calsyntenin-3